Organism: Hornefia butyriciproducens. Proteins placed by automatic annotation (unreviewed entries).

Sub-pathway: FAD from FMN
Step 1 of 1: FAD synthase (EC 2.7.7.2); riboflavin kinase (EC 2.7.1.26). Genes: FYJ64_00355 (A0A6L5Y1T6)
  FMN + ATP + H(+) = FAD + diphosphate [RHEA:17237]
  riboflavin + ATP = FMN + ADP + H(+) [RHEA:14357]

Pathway: FAD biosynthesis (cofactor biosynthesis) in Hornefia butyriciproducens.
